# Lipopolysaccharide biosynthesis - Cyanobacterium sp. HL-69
KEGG pathway cyl00540
Organism: Cyanobacterium sp. HL-69 (Prokaryotes > Bacteria > Cyanobacteriota > Cyanobacterium)
Projected from a reference pathway through KEGG orthologs, so not all of it need apply to this organism.
Class: Metabolism > Glycan biosynthesis and metabolism

Lipopolysaccharide (LPS) is the major component of the outer membrane of Gram-negative bacteria consisting of three domains: a hydrophobic anchor called lipid A, a non-repeating core oligosaccharide (OS) and a repetitive glycan polymer called O-antigen or O-polysaccharide (O-PS). The enzymes for the biosynthesis of lipid A are well conserved among Gram-negative bacterial species. The core OS connecting lipid A with O-antigen is divided into inner and outer parts. Five core types, K-12 and R1-R4, are identified in Escherichia coli, with the common inner part composed of Kdo (ketodeoxyoctulosonic acid) and Hep (heptose) residues and the outer part made of various sugar residues. O-antigen is the most variable part used for serotyping of pathogenic Escherichia coli, where about 170 types are known. All three domains are involved in toxicity, pathogenicity, antimicrobial resistance and other activities.

## Reactions
- UDP-N-acetyl-alpha-D-glucosamine => UDP-3-O-(3-hydroxytetradecanoyl)-N-acetylglucosamine. (3R)-3-Hydroxytetradecanoyl-[acyl-carrier protein] + UDP-N-acetyl-alpha-D-glucosamine <=> Acyl-carrier protein + UDP-3-O-(3-hydroxytetradecanoyl)-N-acetylglucosamine (R04567, EC 2.3.1.129). Catalysed by UDP-N-acetylglucosamine acyltransferase: lpxA (AA637_04500).
- UDP-3-O-(3-hydroxytetradecanoyl)-N-acetylglucosamine => UDP-3-O-(3-hydroxytetradecanoyl)-D-glucosamine. UDP-3-O-(3-hydroxytetradecanoyl)-N-acetylglucosamine + H2O <=> UDP-3-O-(3-hydroxytetradecanoyl)-D-glucosamine + Acetate (R04587, EC 3.5.1.108). Catalysed by UDP-3-O-[3-hydroxymyristoyl] N-acetylglucosamine deacetylase: lpxC (AA637_02945).
- UDP-3-O-(3-hydroxytetradecanoyl)-D-glucosamine => UDP-2,3-bis(3-hydroxytetradecanoyl)glucosamine. UDP-3-O-(3-hydroxytetradecanoyl)-D-glucosamine + (3R)-3-Hydroxytetradecanoyl-[acyl-carrier protein] <=> UDP-2,3-bis(3-hydroxytetradecanoyl)glucosamine + Acyl-carrier protein (R04550, EC 2.3.1.191). Catalysed by UDP-3-O-[3-hydroxymyristoyl] glucosamine N-acyltransferase: lpxD (AA637_11465).
- UDP-2,3-bis(3-hydroxytetradecanoyl)glucosamine + Lipid X => Lipid A disaccharide. UDP-2,3-bis(3-hydroxytetradecanoyl)glucosamine + Lipid X <=> UDP + Lipid A disaccharide (R04606, EC 2.4.1.182). Catalysed by lipid-A-disaccharide synthase: lpxB (AA637_02525).
